Organism: Calamus simplicifolius
Source: MapMan bin assignment (PLAZA 5.0)

Glutamate family (43):
CALSI_Maker00016400, CALSI_Maker00031911, CALSI_Maker00040842, CALSI_Maker00046685, CALSI_Maker00002305, CALSI_Maker00040840, CALSI_Maker00008549, CALSI_Maker00005165, CALSI_Maker00035166, CALSI_Maker00002582, CALSI_Maker00002422, CALSI_Maker00035869, CALSI_Maker00001543, CALSI_Maker00001530, CALSI_Maker00021350, CALSI_Maker00042239, CALSI_Maker00022728, CALSI_Maker00048086, CALSI_Maker00045356, CALSI_Maker00039684, CALSI_Maker00033638, CALSI_Maker00021653, CALSI_Maker00023672, CALSI_Maker00043241, CALSI_Maker00034413,
CALSI_Maker00009453, CALSI_Maker00049446, CALSI_Maker00017294, CALSI_Maker00048628, CALSI_Maker00041469, CALSI_Maker00000352, CALSI_Maker00012818, CALSI_Maker00003078, CALSI_Maker00021764, CALSI_Maker00010538, CALSI_Maker00043910, CALSI_Maker00014814, CALSI_Maker00022769, CALSI_Maker00022112, CALSI_Maker00041474, CALSI_Maker00049211, CALSI_Maker00037059, CALSI_Maker00015620

Aspartate family (73):
CALSI_Maker00012001, CALSI_Maker00013572, CALSI_Maker00002678, CALSI_Maker00037475, CALSI_Maker00036834, CALSI_Maker00035653, CALSI_Maker00038785, CALSI_Maker00027206, CALSI_Maker00042596, CALSI_Maker00005283, CALSI_Maker00039817, CALSI_Maker00037153, CALSI_Maker00040464, CALSI_Maker00033327, CALSI_Maker00044856, CALSI_Maker00051224, CALSI_Maker00045863, CALSI_Maker00006776, CALSI_Maker00040851, CALSI_Maker00046132, CALSI_Maker00006283, CALSI_Maker00006475, CALSI_Maker00039794, CALSI_Maker00004810, CALSI_Maker00050911,
CALSI_Maker00009435, CALSI_Maker00024201, CALSI_Maker00013613, CALSI_Maker00039805, CALSI_Maker00042432, CALSI_Maker00042704, CALSI_Maker00010149, CALSI_Maker00047703, CALSI_Maker00030363, CALSI_Maker00021907, CALSI_Maker00011026, CALSI_Maker00040599, CALSI_Maker00042199, CALSI_Maker00000347, CALSI_Maker00011835, CALSI_Maker00019554, CALSI_Maker00021427, CALSI_Maker00043902, CALSI_Maker00039787, CALSI_Maker00040055, CALSI_Maker00002722, CALSI_Maker00019104, CALSI_Maker00035576, CALSI_Maker00024004, CALSI_Maker00013199,
CALSI_Maker00019723, CALSI_Maker00035588, CALSI_Maker00012065, CALSI_Maker00004569, CALSI_Maker00044857, CALSI_Maker00013597, CALSI_Maker00035708, CALSI_Maker00023494, CALSI_Maker00041041, CALSI_Maker00035659, CALSI_Maker00015349, CALSI_Maker00041076, CALSI_Maker00016680, CALSI_Maker00037388, CALSI_Maker00047008, CALSI_Maker00006793, CALSI_Maker00010721, CALSI_Maker00047392, CALSI_Maker00000611, CALSI_Maker00009091, CALSI_Maker00045054, CALSI_Maker00037165, CALSI_Maker00019597

Pyruvate family (16):
CALSI_Maker00000615, CALSI_Maker00004810, CALSI_Maker00010262, CALSI_Maker00011888, CALSI_Maker00012065, CALSI_Maker00021907, CALSI_Maker00022713, CALSI_Maker00024004, CALSI_Maker00024201, CALSI_Maker00031607, CALSI_Maker00035653, CALSI_Maker00035659, CALSI_Maker00037388, CALSI_Maker00040464, CALSI_Maker00045863, CALSI_Maker00049069

Serine family (15):
CALSI_Maker00007367, CALSI_Maker00010945, CALSI_Maker00011196, CALSI_Maker00011853, CALSI_Maker00014033, CALSI_Maker00018641, CALSI_Maker00026519, CALSI_Maker00027213, CALSI_Maker00037452, CALSI_Maker00038169, CALSI_Maker00039344, CALSI_Maker00045530, CALSI_Maker00046456, CALSI_Maker00047055, CALSI_Maker00047609

Shikimate family (66):
CALSI_Maker00002961 CALSI_Maker00003066 CALSI_Maker00003407 CALSI_Maker00005190 CALSI_Maker00005201 CALSI_Maker00005761 CALSI_Maker00006351 CALSI_Maker00006361 CALSI_Maker00007635 CALSI_Maker00009896 CALSI_Maker00009935 CALSI_Maker00010621 CALSI_Maker00010744 CALSI_Maker00010760 CALSI_Maker00012052 CALSI_Maker00012561 CALSI_Maker00012562 CALSI_Maker00013814 CALSI_Maker00014265 CALSI_Maker00014463 CALSI_Maker00014900 CALSI_Maker00016592 CALSI_Maker00017782 CALSI_Maker00018345 CALSI_Maker00021058
CALSI_Maker00021932 CALSI_Maker00023972 CALSI_Maker00023973 CALSI_Maker00023977 CALSI_Maker00024715 CALSI_Maker00025827 CALSI_Maker00025976 CALSI_Maker00026279 CALSI_Maker00026559 CALSI_Maker00027456 CALSI_Maker00028394 CALSI_Maker00030313 CALSI_Maker00031873 CALSI_Maker00031875 CALSI_Maker00033091 CALSI_Maker00034101 CALSI_Maker00039051 CALSI_Maker00039646 CALSI_Maker00039956 CALSI_Maker00041181 CALSI_Maker00042471 CALSI_Maker00042505 CALSI_Maker00042541 CALSI_Maker00043089 CALSI_Maker00043099
CALSI_Maker00043715 CALSI_Maker00044136 CALSI_Maker00044525 CALSI_Maker00044804 CALSI_Maker00045080 CALSI_Maker00045164 CALSI_Maker00045167 CALSI_Maker00045280 CALSI_Maker00045375 CALSI_Maker00045590 CALSI_Maker00045733 CALSI_Maker00047735 CALSI_Maker00049018 CALSI_Maker00049436 CALSI_Maker00049798 CALSI_Maker00049799

MapMan bin: Amino acid metabolism > biosynthesis
Identifier: 4.1
Parent bin: Amino acid metabolism
Child terms with annotated genes: Amino acid metabolism > biosynthesis > glutamate family (43); Amino acid metabolism > biosynthesis > aspartate family (73); Amino acid metabolism > biosynthesis > pyruvate family (16); Amino acid metabolism > biosynthesis > serine family (15); Amino acid metabolism > biosynthesis > shikimate family (66)
